1,4-dihydroxy-2-naphthoate biosynthesis in Prauserella flavalba

Class: Quinol/quinone metabolism. Proteins placed by automatic annotation (unreviewed entries).

Sub-pathway: 1,4-dihydroxy-2-naphthoate from chorismate
Step 2 of 7: 2-succinyl-5-enolpyruvyl-6-hydroxy-3-cyclohexene-1-carboxylic-acid synthase (EC 2.2.1.9). Genes: menD (BA062_04080, A0A318LZC7)
  isochorismate + 2-oxoglutarate + H(+) = 5-enolpyruvoyl-6-hydroxy-2-succinyl-cyclohex-3-ene-1-carboxylate + CO2 [RHEA:25593]
Step 4 of 7: o-succinylbenzoate synthase (EC 4.2.1.113). Genes: menC (BA062_33470, A0A318LB76), menC (BA062_00255, A0A318LXN5)
  (1R,6R)-6-hydroxy-2-succinyl-cyclohexa-2,4-diene-1-carboxylate = 2-succinylbenzoate + H2O [RHEA:10196]
Step 6 of 7: 1,4-dihydroxy-2-naphthoyl-CoA synthase (EC 4.1.3.36). Genes: menB (BA062_35555, A0A318LA52), menB (BA062_38640, A0A318LBY7), menB (BA062_20045, A0A318LKM5), menB (BA062_35520, A0A318LN04), menB (BA062_04075, A0A318LYH1)
  2-succinylbenzoyl-CoA + H(+) = 1,4-dihydroxy-2-naphthoyl-CoA + H2O [RHEA:26562]
